Organism: Deefgea piscis. Proteins placed by automatic annotation (unreviewed entries).

Sub-pathway: L-leucine from 3-methyl-2-oxobutanoate
Step 1 of 4: 2-isopropylmalate synthase (EC 2.3.3.13). Genes: leuA (HQN60_08320, A0A6M8SRE9)
  3-methyl-2-oxobutanoate + acetyl-CoA + H2O = (2S)-2-isopropylmalate + CoA + H(+) [RHEA:21524]
Step 2 of 4: 3-isopropylmalate dehydratase (EC 4.2.1.33). Genes: leuC (HQN60_12050, A0A6M8SQA1), leuD (HQN60_12060, A0A6M8T055)
  (2R,3S)-3-isopropylmalate = (2S)-2-isopropylmalate [RHEA:32287]
Step 3 of 4: 3-isopropylmalate dehydrogenase (EC 1.1.1.85). Genes: leuB (HQN60_12070, A0A6M8SXR6)
  (2R,3S)-3-isopropylmalate + NAD(+) = 4-methyl-2-oxopentanoate + CO2 + NADH [RHEA:32271]
Step 4 of 4: branched-chain-amino-acid transaminase (EC 2.6.1.42). Genes: ilvE (HQN60_09455, A0A6M8SNR1)
  L-valine + 2-oxoglutarate = 3-methyl-2-oxobutanoate + L-glutamate [RHEA:24813]
  L-leucine + 2-oxoglutarate = 4-methyl-2-oxopentanoate + L-glutamate [RHEA:18321]
  L-isoleucine + 2-oxoglutarate = (S)-3-methyl-2-oxopentanoate + L-glutamate [RHEA:24801]

Pathway: L-leucine biosynthesis (amino-acid biosynthesis) in Deefgea piscis.
